Fatty acid biosynthesis in unclassified Roseburia (metagenomic species pangenome msp_0094)
Subsystem of Gut microbiome atlas model msp_0094, a genome-scale metabolic model of unclassified Roseburia (metagenomic species pangenome msp_0094). It holds 40 reactions.
The model file names no subsystems; reactions are grouped by the subsystem or pathway that their identifiers have in BiGG, VMH, KEGG or MetaCyc, so a group may be only a fragment of its pathway.

1. Acetyl-CoA:carbon-dioxide ligase (ADP-forming) (rxn00533), EC 6.4.1.2
   ATP + Acetyl-CoA + H2CO3 ⇌ ADP + Phosphate + H+ + Malonyl-CoA  (cytosol)

2. malonyl-ACP:[acyl-carrier-protein] transferase (rxn05465), EC 2.3.1.0, 2.3.1.39, 2.3.1.85, 2.3.1.86
   Malonyl-CoA + ACP ⇌ CoA + Malonyl-acyl-carrierprotein-  (cytosol)

3. Octanoyl-[acyl-carrier protein]:malonyl-[acyl-carrier-protein] (rxn05343), EC 2.3.1.41, 2.3.1.85, 2.3.1.86, 2.3.1.179, 2.3.1.180
   H+ + Octanoyl-ACP + Malonyl-acyl-carrierprotein- → CO2 + 3-oxodecanoyl-acp + ACP  (cytosol)

4. (3R)-3-Hydroxydecanoyl-[acyl-carrier-protein]:NADP+ oxidoreductase (rxn05338), EC 1.1.1.100, 2.3.1.85, 2.3.1.86
   NADPH + H+ + 3-oxodecanoyl-acp → NADP + (R)-3-Hydroxydecanoyl-[acyl-carrier protein]  (cytosol)

5. (3R)-3-Hydroxybutanoyl-[acyl-carrier-protein] hydro-lyase (rxn05333), EC 2.3.1.85, 2.3.1.86, 4.2.1.58, 4.2.1.60, 4.2.1.61
   (R)-3-Hydroxydecanoyl-[acyl-carrier protein] ⇌ H2O + (2E)-Decenoyl-[acp]  (cytosol)

6. Decanoyl-[acyl-carrier protein]:malonyl-CoA (rxn05327), EC 1.3.1.9, 2.3.1.86
   NADH + H+ + (2E)-Decenoyl-[acp] → NAD + Decanoyl-ACP  (cytosol)

7. Decanoyl-[acyl-carrier protein]:malonyl-[acyl-carrier-protein] (rxn05348), EC 2.3.1.41, 2.3.1.85, 2.3.1.86, 2.3.1.179, 2.3.1.180
   H+ + Decanoyl-ACP + Malonyl-acyl-carrierprotein- → CO2 + 3-oxododecanoyl-acp + ACP  (cytosol)

8. (3R)-3-Hydroxydodecanoyl-[acyl-carrier-protein]:NADP+ oxidoreductase (rxn05340), EC 1.1.1.100, 2.3.1.85, 2.3.1.86
   NADPH + H+ + 3-oxododecanoyl-acp → NADP + D-3-Hydroxydodecanoyl-[acp]  (cytosol)

9. (3R)-3-Hydroxybutanoyl-[acyl-carrier-protein] hydro-lyase (rxn05331), EC 2.3.1.85, 2.3.1.86, 4.2.1.58, 4.2.1.60, 4.2.1.61
   D-3-Hydroxydodecanoyl-[acp] ⇌ H2O + (2E)-Dodecenoyl-[acp]  (cytosol)

10. Dodecanoyl-[acyl-carrier protein]:malonyl-CoA (rxn05324), EC 1.3.1.9, 2.3.1.86
   NADH + H+ + (2E)-Dodecenoyl-[acp] → NAD + Dodecanoyl-ACP  (cytosol)

11. dodecanoyl-[acyl-carrier-protein]:malonyl-[acyl-carrier-protein] (rxn05345), EC 2.3.1.41, 2.3.1.85, 2.3.1.86, 2.3.1.179, 2.3.1.180
   H+ + Dodecanoyl-ACP + Malonyl-acyl-carrierprotein- → CO2 + 3-oxotetradecanoyl-acp + ACP  (cytosol)

12. (3R)-3-Hydroxytetradecanoyl-[acyl-carrier-protein]:NADP+ (rxn05342), EC 1.1.1.100, 2.3.1.85, 2.3.1.86
   NADPH + H+ + 3-oxotetradecanoyl-acp → NADP + HMA  (cytosol)

13. (3R)-3-Hydroxypalmitoyl-[acyl-carrier-protein] hydro-lyase (rxn05335), EC 2.3.1.85, 2.3.1.86, 4.2.1.61
   HMA ⇌ H2O + (2E)-Tetradecenoyl-[acp]  (cytosol)

14. Tetradecanoyl-[acyl-carrier protein]:malonyl-CoA (rxn05323), EC 1.3.1.9, 2.3.1.86
   NADH + H+ + (2E)-Tetradecenoyl-[acp] → NAD + Myristoyl-ACP  (cytosol)

15. Tetradecanoyl-[acyl-carrier protein]:malonyl-[acyl-carrier-protein] (rxn05344), EC 2.3.1.41, 2.3.1.85, 2.3.1.86, 2.3.1.179, 2.3.1.180
   H+ + Myristoyl-ACP + Malonyl-acyl-carrierprotein- → CO2 + 3-oxohexadecanoyl-acp + ACP  (cytosol)

16. (3R)-3-Hydroxypalmitoyl-[acyl-carrier-protein]:NADP+ oxidoreductase (rxn05336), EC 1.1.1.100, 2.3.1.85, 2.3.1.86
   NADPH + H+ + 3-oxohexadecanoyl-acp → NADP + R-3-hydroxypalmitoyl-acyl-carrierprotein-  (cytosol)

17. (3R)-3-Hydroxypalmitoyl-[acyl-carrier-protein] hydro-lyase (rxn05332), EC 2.3.1.85, 2.3.1.86, 4.2.1.61
   R-3-hydroxypalmitoyl-acyl-carrierprotein- ⇌ H2O + (2E)-Hexadecenoyl-[acp]  (cytosol)

18. Hexadecanoyl-[acyl-carrier protein]:malonyl-CoA (rxn05328), EC 1.3.1.9, 2.3.1.86
   NADH + H+ + (2E)-Hexadecenoyl-[acp] → NAD + hexadecanoyl-acp  (cytosol)

19. Oleoyl-[acyl-carrier-protein] hydrolase (rxn06033), EC 2.3.1.85, 3.1.2.14
   H2O + hexadecanoyl-acp → H+ + Palmitate + ACP  (cytosol)

20. Palmitate:CoA ligase (AMP-forming) (rxn00947), EC 6.2.1.3
   ATP + CoA + H+ + Palmitate → PPi + AMP + Palmitoyl-CoA  (cytosol)

21. fatty-acyl-ACP hydrolase (rxn08434), EC 3.1.2.14
   H2O + Myristoyl-ACP → H+ + Myristic acid + ACP  (cytosol)

22. Dodecanoyl-[acyl-carrier-protein] hydrolase (rxn06556), EC 3.1.2.21, 3.1.2.14
   H2O + Dodecanoyl-ACP → H+ + ddca + ACP  (cytosol)

23. fatty-acyl-ACP hydrolase (rxn08433), EC 3.1.2.14, 3.1.2.-
   H2O + Decanoyl-ACP → H+ + Decanoate + ACP  (cytosol)

24. butyryl-[acyl-carrier protein]:malonyl-[acyl-carrier-protein] (rxn05346), EC 2.3.1.41, 2.3.1.85, 2.3.1.86, 2.3.1.179, 2.3.1.180
   H+ + Butyryl-ACP + Malonyl-acyl-carrierprotein- → CO2 + 3-Oxohexanoyl-[acp] + ACP  (cytosol)

25. (3R)-3-Hydroxyhexanoyl-[acyl-carrier-protein]:NADP+ oxidoreductase (rxn05337), EC 1.1.1.100, 2.3.1.85, 2.3.1.86
   NADPH + H+ + 3-Oxohexanoyl-[acp] → NADP + D-3-Hydroxyhexanoyl-[acp]  (cytosol)

26. (3R)-3-Hydroxybutanoyl-[acyl-carrier-protein] hydro-lyase (rxn05330), EC 2.3.1.85, 2.3.1.86, 4.2.1.58
   D-3-Hydroxyhexanoyl-[acp] ⇌ H2O + (2E)-Hexenoyl-[acp]  (cytosol)

27. Hexanoyl-[acyl-carrier protein]:malonyl-CoA (rxn05326), EC 1.3.1.9, 2.3.1.86
   NADH + H+ + (2E)-Hexenoyl-[acp] → NAD + Hexanoyl-ACP  (cytosol)

28. hexanoyl-[acyl-carrier protein]:malonyl-[acyl-carrier-protein] (rxn05350), EC 2.3.1.41, 2.3.1.85, 2.3.1.86, 2.3.1.179, 2.3.1.180
   H+ + Hexanoyl-ACP + Malonyl-acyl-carrierprotein- → CO2 + 3-oxooctanoyl-acp + ACP  (cytosol)

29. (3R)-3-Hydroxyoctanoyl-[acyl-carrier-protein]:NADP+ oxidoreductase (rxn05341), EC 1.1.1.100, 2.3.1.85, 2.3.1.86
   NADPH + H+ + 3-oxooctanoyl-acp → NADP + (R)-3-Hydroxyoctanoyl-[acyl-carrier protein]  (cytosol)

30. (3R)-3-Hydroxybutanoyl-[acyl-carrier-protein] hydro-lyase (rxn05334), EC 2.3.1.85, 2.3.1.86, 4.2.1.58, 4.2.1.59, 4.2.1.61
   (R)-3-Hydroxyoctanoyl-[acyl-carrier protein] ⇌ H2O + (2E)-Octenoyl-[acp]  (cytosol)

31. Octanoyl-[acyl-carrier protein]:malonyl-CoA (rxn05325), EC 1.3.1.9, 2.3.1.86
   NADH + H+ + (2E)-Octenoyl-[acp] → NAD + Octanoyl-ACP  (cytosol)

32. fatty-acyl-ACP hydrolase (rxn08438), EC 3.1.2.14, 3.1.2.-
   H2O + Octanoyl-ACP → H+ + octanoate + ACP  (cytosol)

33. Acyl-[acyl-carrier-protein]:malonyl-[acyl-carrier-protein] (rxn05347), EC 2.3.1.41, 2.3.1.85, 2.3.1.86, 2.3.1.179, 2.3.1.180
   H+ + Malonyl-acyl-carrierprotein- + Acetyl-ACP → CO2 + Acetoacetyl-ACP + ACP  (cytosol)

34. (3R)-3-Hydroxybutanoyl-[acyl-carrier protein]:NADP+ oxidoreductase (rxn05339), EC 1.1.1.100, 2.3.1.85, 2.3.1.86
   NADP + (R)-3-Hydroxybutanoyl-[acyl-carrier protein] ⇌ NADPH + H+ + Acetoacetyl-ACP  (cytosol)

35. (3R)-3-Hydroxybutanoyl-[acyl-carrier-protein] hydro-lyase (rxn05329), EC 4.2.1.58
   (R)-3-Hydroxybutanoyl-[acyl-carrier protein] ⇌ H2O + But-2-enoyl-[acyl-carrier protein]  (cytosol)

36. Butyryl-[acyl-carrier protein]:malonyl-CoA (rxn05322), EC 1.3.1.9, 2.3.1.86
   NADH + H+ + But-2-enoyl-[acyl-carrier protein] → NAD + Butyryl-ACP  (cytosol)

37. 3oxoacyl-acp reductase (c18:0) (rxn07577), EC 1.1.1.100
   NADPH + H+ + 3-Oxostearoyl-[acp] → NADP + 3-Hydroxystearoyl-[acp]  (cytosol)

38. 3hydroxyacyl-acp dehydratase (c18:0) (rxn07578), EC 4.2.1.-
   H2O + (2E)-Octadecenoyl-[acp] → 3-Hydroxystearoyl-[acp]  (cytosol)

39. rxn07579, EC 1.3.1.-
   NADH + H+ + (2E)-Octadecenoyl-[acp] → NAD + Stearoyl-[acyl-carrier protein]  (cytosol)

40. fatty-acyl-ACP hydrolase (rxn09456), EC 3.1.2.14
   H2O + Octadecanoyl-ACP → H+ + ocdca + ACP  (cytosol)